A KEGG organism pathway
Organism: Falco rusticolus (gyrfalcon) (Eukaryotes > Animals > Birds > Falconiformes)
Derived from the reference map by orthology, which does not show that the pathway is active here.
Only part of this genome's gene assignments is listed here.

[Interactions and regulation (reference wiring, genes placed by orthology)]
TRAF2/TRAF5 acts indirectly on CHUK/IKBKB (phosphorylation).
CHUK/IKBKB phosphorylates NFKBIA.
ITGB3 activates SRC.
SRC activates SYK.
SYK activates CARD9.
TLR2/119159118 [TLR2] activates MYD88.
MYD88 activates the complex of IRAK4 + TRAF6.
The complex of IRAK4 + TRAF6 activates CHUK and the complex of TAB1/TAB2 + MAP3K7.
The complex of TAB1/TAB2 + MAP3K7 activates CHUK/IKBKB.
NFKB1 induces expression of BIRC2 and NFKB1.
NFKB1 induces expression of 119140333 [IL1B], 119153502 [CCL5], IL6 and IL12B.
TRAF3 activates TBK1.
PPP1CC/PPP1CA/PPP1CB inhibits EIF2S1 by dephosphorylation.
2-5A activates RNASEL.
JAK1/JAK2 activates STAT1 by phosphorylation.
SOCS3 inhibits JAK1.
JAK1 activates STAT1 by phosphorylation.
SRPK1 activates SRSF1 group (SRSF1, SRSF3, SRSF4, SRSF5, SRSF6, SRSF7, 119150789 [SRSF4_5_6], 119149580 [SRSF7]) by phosphorylation.
PIK3CD group (PIK3CD, PIK3CB, PIK3CA, PIK3R1, PIK3R2, 119155490 [PIK3R1_2_3]) activates Phosphatidylinositol-3,4,5-trisphosphate.
Phosphatidylinositol-3,4,5-trisphosphate activates AKT2/AKT3/AKT1.
AKT2/AKT3/AKT1 inhibits the complex of TSC1 + TSC2.
The complex of TSC1 + TSC2 inhibits RHEB.
RHEB activates MTOR.
MTOR inhibits EIF4EBP1.
TNFRSF1A indirectly activates TRADD.
TRADD activates FADD.
BID activates BAK1.
BAK1 activates 119147159 [CYC].
119147159 [CYC] activates CASP9.
CASP9 activates CASP3.
BCL2 inhibits BAK1.
APAF1 activates CASP9.

[Genes]
PIK3CD (119145613): phosphatidylinositol-4,5-bisphosphate 3-kinase catalytic subunit alpha/beta/delta [K00922; EC 2.7.1.153]
PIK3CB (119156523): phosphatidylinositol-4,5-bisphosphate 3-kinase catalytic subunit alpha/beta/delta [K00922; EC 2.7.1.153]
PIK3CA (119157009): phosphatidylinositol-4,5-bisphosphate 3-kinase catalytic subunit alpha/beta/delta [K00922; EC 2.7.1.153]
RNASEL (119155439): ribonuclease L [K01165]
APAF1 (119149397): apoptotic protease-activating factor [K02084]
BCL2 (119145215): apoptosis regulator Bcl-2 [K02161]
CASP3 (119153005): caspase 3 [K02187; EC 3.4.22.56]
FADD (119154651): FAS-associated death domain protein [K02373]
NFKB1 (119144619): nuclear factor NF-kappa-B p105 subunit [K02580]
PIK3R1 (119141091): phosphoinositide-3-kinase regulatory subunit alpha/beta/delta [K02649]
PIK3R2 (119146739): phosphoinositide-3-kinase regulatory subunit alpha/beta/delta [K02649]
119155490: phosphoinositide-3-kinase regulatory subunit alpha/beta/delta [K02649]
TNFRSF1A (119148851): tumor necrosis factor receptor superfamily member 1A [K03158]
TRADD (119157957): tumor necrosis factor receptor type 1-associated DEATH domain protein [K03171]
TRAF2 (119154168): TNF receptor-associated factor 2 [K03173; EC 2.3.2.27]
TRAF3 (119151110): TNF receptor-associated factor 3 [K03174]
TRAF6 (119151008): TNF receptor-associated factor 6 [K03175; EC 2.3.2.27]
EIF2S1 (119151038): translation initiation factor 2 subunit 1 [K03237]
EIF2B5 (119156738): translation initiation factor eIF-2B subunit epsilon [K03240]
EIF2B3 (119155384): translation initiation factor eIF-2B subunit gamma [K03241]
EIF2B2 (119150867): translation initiation factor eIF-2B subunit beta [K03754]
C3 (119156728): complement component 3 [K03990]
FASLG (119155659): tumor necrosis factor ligand superfamily member 6 [K04389]
CASP9 (119145560): caspase 9 [K04399; EC 3.4.22.62]
TAB1 (119148529): TAK1-binding protein 1 [K04403]
TAB2 (119149732): TAK1-binding protein 2 [K04404]
MAP3K7 (119149608): mitogen-activated protein kinase kinase kinase 7 [K04427; EC 2.7.11.25]
JAK2 (119141850): Janus kinase 2 [K04447; EC 2.7.10.2]
AKT2 (119140495): RAC serine/threonine-protein kinase [K04456; EC 2.7.11.1]
AKT3 (119150457): RAC serine/threonine-protein kinase [K04456; EC 2.7.11.1]
AKT1 (119150633): RAC serine/threonine-protein kinase [K04456; EC 2.7.11.1]
CHUK (119153884): inhibitor of nuclear factor kappa-B kinase subunit alpha [K04467; EC 2.7.11.10]
119140333: interleukin 1 beta [K04519]
BCL2L1 (119155171): Bcl-2-like 1 (apoptosis regulator Bcl-X) [K04570]
IFNG (119148767): interferon gamma [K04687]
SOCS3 (119158772): suppressor of cytokine signaling 3 [K04696]
BID (119149358): BH3 interacting domain death agonist [K04726]
MYD88 (119145789): myeloid differentiation primary response protein MyD88 [K04729]
IRAK4 (119148209): interleukin-1 receptor-associated kinase 4 [K04733; EC 2.7.11.1]
NFKBIA (119151613): NF-kappa-B inhibitor alpha [K04734]
TLR3 (119151201): toll-like receptor 3 [K05401]
IL6 (119146353): interleukin 6 [K05405]
TBK1 (119149475): TANK-binding kinase 1 [K05410; EC 2.7.11.10]
119141783: interferon alpha [K05414]
IL12B (119151920): interleukin 12B [K05425]
TNFSF14 (119157077): tumor necrosis factor ligand superfamily member 14 [K05477]
SRC (119154890): tyrosine-protein kinase Src [K05704; EC 2.7.10.2]
SYK (119141586): spleen tyrosine kinase [K05855; EC 2.7.10.2]
NECTIN1 (119158151): poliovirus receptor-related protein 1 [K06081]
PPP1CC (119142501): serine/threonine-protein phosphatase PP1 catalytic subunit [K06269; EC 3.1.3.16]
PPP1CA (119154918): serine/threonine-protein phosphatase PP1 catalytic subunit [K06269; EC 3.1.3.16]
PPP1CB (119155910): serine/threonine-protein phosphatase PP1 catalytic subunit [K06269; EC 3.1.3.16]
ITGB3 (119158891): integrin beta 3 [K06493]
CD74 (119152330): CD74 antigen [K06505]
MTOR (119145564): serine/threonine-protein kinase mTOR [K07203; EC 2.7.11.1]
EIF4EBP1 (119140389): eukaryotic translation initiation factor 4E binding protein 1 [K07205]
TSC1 (119153084): tuberous sclerosis 1 [K07206]
TSC2 (119146134): tuberous sclerosis 2 [K07207]
RHEB (119145974): Ras homolog enriched in brain [K07208]
IKBKB (119140315): inhibitor of nuclear factor kappa-B kinase subunit beta [K07209; EC 2.7.11.10]
PTPN11 (119142534): tyrosine-protein phosphatase non-receptor type 11 [K07293; EC 3.1.3.48]
119144991: tyrosine-protein phosphatase non-receptor type 11 [K07293; EC 3.1.3.48]
PDIA3 (119151418): protein disulfide-isomerase A3 [K08056; EC 5.3.4.1]
CALR (119156962): calreticulin [K08057]
119147159: cytochrome c [K08738]
POU2F1 (119143622): POU domain transcription factor, class 2 [K09364]
POU2F3 (119158216): POU domain transcription factor, class 2 [K09364]
TRAF5 (119156308): TNF receptor-associated factor 5 [K09849]
TLR2 (119143738): toll-like receptor 2 [K10159]
119159118: toll-like receptor 2 [K10159]
JAK1 (119155512): Janus kinase 1 [K11217; EC 2.7.10.2]
STAT1 (119152596): signal transducer and activator of transcription 1 [K11220]
119153502: C-C motif chemokine 5 [K12499]
IFIH1 (119152975): interferon-induced helicase C domain-containing protein 1 [K12647; EC 5.6.2.6]
CARD9 (119153429): caspase recruitment domain-containing protein 9 [K12794]
ALYREF (119154825): THO complex subunit 4 [K12881]
SRSF1 (119139960): serine/arginine-rich splicing factor 1 [K12890]
SRSF3 (119158456): serine/arginine-rich splicing factor 3 [K12892]
SRSF4 (119145024): serine/arginine-rich splicing factor 4/5/6 [K12893]
119150789: serine/arginine-rich splicing factor 4/5/6 [K12893]
SRSF5 (119151238): serine/arginine-rich splicing factor 4/5/6 [K12893]
SRSF6 (119154625): serine/arginine-rich splicing factor 4/5/6 [K12893]
119149580: serine/arginine-rich splicing factor 7 [K12896]
SRSF7 (119149763): serine/arginine-rich splicing factor 7 [K12896]
BAK1 (119158371): Bcl-2 homologous antagonist/killer [K14021]
SRPK1 (119158494): serine/threonine-protein kinase SRPK1 [K15409; EC 2.7.11.1]
BIRC2 (119143031): baculoviral IAP repeat-containing protein 2/3 [K16060]

The pathway described above: Herpes simplex virus 1 infection - Falco rusticolus (gyrfalcon)
KEGG pathway frs05168
Class: Human Diseases > Infectious disease: viral
